Alanine and aspartate metabolism in Lachnospiraceae nov ERR1022478
Subsystem of AGORA2 Lachnospiraceae nov ERR1022478, a genome-scale metabolic model of Lachnospiraceae nov ERR1022478, version 2.01. It holds 5 reactions and 8 genes.
Reactions are grouped by the subsystem they have in other AGORA2 strains.

1. Alanine Racemase (ALAR), EC 5.1.1.1
   L-alanine <-> D-alanine  (cytoplasm)
   Genes: ERR1022478.contigs.RAST.CDS.311

2. D-alanine--D-alanine ligase (EC 6.3.2.4) (ALAALA)
   2 D-alanine + ATP -> ADP + D-Alanyl-D-alanine + H+ + phosphate  (cytoplasm)

3. Argininosuccinate Synthase (ARGSS), EC 6.3.4.5
   L-aspartate + ATP + L-citrulline -> AMP + N(omega)-(L-Arginino)succinate + H+ + Diphosphate  (cytoplasm)
   Genes: ERR1022478.contigs.RAST.CDS.848

4. Argininosuccinate Lyase (ARGSL), EC 4.3.2.1
   N(omega)-(L-Arginino)succinate <-> L-arginine + Fumarate  (cytoplasm)
   Genes: ERR1022478.contigs.RAST.CDS.860

5. Aspartate Transaminase (ASPTA), EC 2.6.1.1
   2-Oxoglutarate + L-aspartate <-> L-glutamate + Oxaloacetate  (cytoplasm)
   Genes: ERR1022478.contigs.RAST.CDS.1632 or ERR1022478.contigs.RAST.CDS.2818 or ERR1022478.contigs.RAST.CDS.2140 or ERR1022478.contigs.RAST.CDS.1959 or ERR1022478.contigs.RAST.CDS.2847